A KEGG organism pathway
Organism: Pseudobacter ginsenosidimutans (Prokaryotes > Bacteria > Bacteroidota > Pseudobacter)
The steps and any description are KEGG's general ones. This genome's genes are matched to them by orthology.

Reaction sequence 1
(1) Sedoheptulose 7-phosphate <=> D-glycero-beta-D-manno-Heptose 7-phosphate (R05645, EC 5.3.1.28). Catalysed by D-sedoheptulose 7-phosphate isomerase: FSB84_23215.
(2) D-glycero-beta-D-manno-Heptose 7-phosphate => D-glycero-beta-D-manno-Heptose 1,7-bisphosphate. ATP + D-glycero-beta-D-manno-Heptose 7-phosphate <=> ADP + D-glycero-beta-D-manno-Heptose 1,7-bisphosphate (R05646, EC 2.7.1.167). Catalysed by D-glycero-beta-D-manno-heptose-7-phosphate kinase: FSB84_00275.
(3) D-glycero-beta-D-manno-Heptose 1,7-bisphosphate => D-glycero-beta-D-manno-Heptose 1-phosphate. D-glycero-beta-D-manno-Heptose 1,7-bisphosphate + H2O <=> D-glycero-beta-D-manno-Heptose 1-phosphate + Orthophosphate (R05647, EC 3.1.3.82). Catalysed by D-glycero-D-manno-heptose 1,7-bisphosphate phosphatase: FSB84_23205.
(4) D-glycero-beta-D-manno-Heptose 1-phosphate => ADP-D-glycero-beta-D-manno-heptose. ATP + D-glycero-beta-D-manno-Heptose 1-phosphate <=> Diphosphate + ADP-D-glycero-beta-D-manno-heptose (R05644, EC 2.7.7.70). Catalysed by D-glycero-beta-D-manno-heptose 1-phosphate adenylyltransferase: rfaE2 (FSB84_25725).
(5) ADP-D-glycero-beta-D-manno-heptose <=> ADP-L-glycero-beta-D-manno-heptose (R05176, EC 5.1.3.20). Catalysed by ADP-L-glycero-D-manno-heptose 6-epimerase: rfaD (FSB84_29835).

Reaction sequence 2
(1) D-Ribulose 5-phosphate <=> D-Arabinose 5-phosphate. D-Arabinose 5-phosphate <=> D-Ribulose 5-phosphate (R01530, EC 5.3.1.13). Catalysed by arabinose-5-phosphate isomerase: FSB84_06865.
(2) D-Arabinose 5-phosphate => 3-Deoxy-D-manno-octulosonate 8-phosphate. 3-Deoxy-D-manno-octulosonate 8-phosphate + Orthophosphate <=> Phosphoenolpyruvate + D-Arabinose 5-phosphate + H2O (R03254, EC 2.5.1.55). Catalysed by 2-dehydro-3-deoxyphosphooctonate aldolase (KDO 8-P synthase): FSB84_13665.
(3) 3-Deoxy-D-manno-octulosonate 8-phosphate => 3-Deoxy-D-manno-octulosonate. 3-Deoxy-D-manno-octulosonate 8-phosphate + H2O <=> 3-Deoxy-D-manno-octulosonate + Orthophosphate (R03350, EC 3.1.3.45). Catalysed by 3-deoxy-D-manno-octulosonate 8-phosphate phosphatase (KDO 8-P phosphatase): FSB84_21885.
(4) 3-Deoxy-D-manno-octulosonate => CMP-3-deoxy-D-manno-octulosonate. CTP + 3-Deoxy-D-manno-octulosonate <=> Diphosphate + CMP-3-deoxy-D-manno-octulosonate (R03351, EC 2.7.7.38). Catalysed by 3-deoxy-manno-octulosonate cytidylyltransferase (CMP-KDO synthetase): kdsB (FSB84_06770).

Reaction sequence 3
(1) D-Glucose 1-phosphate => dTDP-glucose. dTTP + D-Glucose 1-phosphate <=> Diphosphate + dTDP-glucose (R02328, EC 2.7.7.24). Catalysed by glucose-1-phosphate thymidylyltransferase: rfbA (FSB84_04030), FSB84_12095.
(2) dTDP-glucose => dTDP-4-oxo-6-deoxy-D-glucose. dTDP-glucose <=> dTDP-4-oxo-6-deoxy-D-glucose + H2O (R06513, EC 4.2.1.46). Catalysed by dTDP-glucose 4,6-dehydratase: rfbB (FSB84_00925), FSB84_00935.
(3) dTDP-4-oxo-6-deoxy-D-glucose <=> dTDP-4-dehydro-beta-L-rhamnose (R06514, EC 5.1.3.13). Catalysed by dTDP-4-dehydrorhamnose 3,5-epimerase: rfbC (FSB84_00920), rfbC (FSB84_20065).
(4) dTDP-4-dehydro-beta-L-rhamnose => dTDP-L-rhamnose. dTDP-L-rhamnose + NADP+ <=> dTDP-4-dehydro-beta-L-rhamnose + NADPH + H+ (R02777, EC 1.1.1.133). Catalysed by dTDP-4-dehydrorhamnose reductase: rfbD (FSB84_00915), FSB84_28035.

Reaction sequence 4
(1) Sedoheptulose 7-phosphate <=> D-glycero-alpha-D-manno-Heptose 7-phosphate (R09769, EC 5.3.1.28). Catalysed by D-sedoheptulose 7-phosphate isomerase: FSB84_23215.
(2) D-glycero-alpha-D-manno-Heptose 7-phosphate => D-glycero-alpha-D-manno-Heptose 1,7-bisphosphate. D-glycero-alpha-D-manno-Heptose 7-phosphate + ATP <=> D-glycero-alpha-D-manno-Heptose 1,7-bisphosphate + ADP (R09770, EC 2.7.1.168). Catalysed by D-glycero-alpha-D-manno-heptose-7-phosphate kinase: FSB84_23220.
(3) D-glycero-alpha-D-manno-Heptose 1,7-bisphosphate => D-glycero-alpha-D-manno-Heptose 1-phosphate. D-glycero-alpha-D-manno-Heptose 1,7-bisphosphate + H2O <=> D-glycero-alpha-D-manno-Heptose 1-phosphate + Orthophosphate (R09771, EC 3.1.3.83). Catalysed by D-glycero-D-manno-heptose 1,7-bisphosphate phosphatase: FSB84_23205.
(4) D-glycero-alpha-D-manno-Heptose 1-phosphate => GDP-D-glycero-alpha-D-manno-heptose. D-glycero-alpha-D-manno-Heptose 1-phosphate + GTP <=> GDP-D-glycero-alpha-D-manno-heptose + Diphosphate (R09772, EC 2.7.7.71). Catalysed by D-glycero-alpha-D-manno-heptose 1-phosphate guanylyltransferase: FSB84_23210.

Reaction sequence 5 (genes listed for only part of it)
(1) UDP-N-acetyl-alpha-D-glucosamine => UDP-N-acetyl-2-amino-2-deoxy-D-glucuronate. UDP-N-acetyl-alpha-D-glucosamine + 2 NAD+ + H2O <=> UDP-N-acetyl-2-amino-2-deoxy-D-glucuronate + 2 NADH + 2 H+ (R00421, EC 1.1.1.136). Catalysed by UDP-N-acetyl-D-glucosamine/UDP-N-acetyl-D-galactosamine dehydrogenase: FSB84_00930.
(2) UDP-N-acetyl-2-amino-2-deoxy-D-glucuronate => UDP-2-acetamido-2-deoxy-alpha-D-ribo-hex-3-uluronate. UDP-N-acetyl-2-amino-2-deoxy-D-glucuronate + NAD+ <=> UDP-2-acetamido-2-deoxy-alpha-D-ribo-hex-3-uluronate + NADH + H+ (R10140, EC 1.1.1.335). Catalysed by UDP-N-acetyl-2-amino-2-deoxyglucuronate dehydrogenase: FSB84_21450.
(3) UDP-2-acetamido-2-deoxy-alpha-D-ribo-hex-3-uluronate => UDP-2-acetamido-3-amino-2,3-dideoxy-alpha-D-glucuronate. UDP-2-acetamido-2-deoxy-alpha-D-ribo-hex-3-uluronate + L-Glutamate <=> UDP-2-acetamido-3-amino-2,3-dideoxy-alpha-D-glucuronate + 2-Oxoglutarate (R10141, EC 2.6.1.98). Catalysed by UDP-2-acetamido-2-deoxy-ribo-hexuluronate aminotransferase: FSB84_00945.
(4) UDP-2-acetamido-3-amino-2,3-dideoxy-alpha-D-glucuronate => UDP-2,3-diacetamido-2,3-dideoxy-alpha-D-glucuronate. Acetyl-CoA + UDP-2-acetamido-3-amino-2,3-dideoxy-alpha-D-glucuronate <=> CoA + UDP-2,3-diacetamido-2,3-dideoxy-alpha-D-glucuronate (R10100, EC 2.3.1.201). Catalysed by UDP-2-acetamido-3-amino-2,3-dideoxy-glucuronate N-acetyltransferase: FSB84_04860.
(5) UDP-2,3-diacetamido-2,3-dideoxy-alpha-D-glucuronate => UDP-2,3-diacetamido-2,3-dideoxy-alpha-D-mannuronate. Reaction R09600. No gene is listed for this step.

Reaction sequence 6 (genes listed for only part of it)
(1) D-Glucose 1-phosphate <=> CDP-glucose. CTP + D-Glucose 1-phosphate <=> Diphosphate + CDP-glucose (R00956, EC 2.7.7.33). Catalysed by glucose-1-phosphate cytidylyltransferase: rfbF (FSB84_20055).
(2) CDP-glucose => CDP-4-dehydro-6-deoxy-D-glucose. CDP-glucose <=> CDP-4-dehydro-6-deoxy-D-glucose + H2O (R02426, EC 4.2.1.45). Catalysed by CDP-glucose 4,6-dehydratase: rfbG (FSB84_20060).
(3) CDP-4-dehydro-6-deoxy-D-glucose => CDP-4-dehydro-3,6-dideoxy-D-glucose. Reaction R03391 or R03392. No gene is listed for this step.
(4) CDP-4-dehydro-3,6-dideoxy-D-glucose => CDP-abequose. Reaction R08711. No gene is listed for this step.

Further reactions
- UDP-glucose => UDP-glucuronate. UDP-glucose + H2O + 2 NAD+ <=> UDP-glucuronate + 2 NADH + 2 H+ (R00286, EC 1.1.1.22). Catalysed by UDPglucose 6-dehydrogenase: FSB84_00940.
- UDP-N-acetyl-D-galactosamine => UDP-N-acetyl-D-galactosaminuronic acid. UDP-N-acetyl-D-galactosamine + 2 NAD+ + H2O <=> UDP-N-acetyl-D-galactosaminuronic acid + 2 NADH + 2 H+ (R06894, EC 1.1.1.-). Catalysed by UDP-N-acetyl-D-glucosamine/UDP-N-acetyl-D-galactosamine dehydrogenase: FSB84_00930.
- GDP-4-dehydro-6-deoxy-D-mannose => GDP-4-amino-4,6-dideoxy-alpha-D-mannose. GDP-4-amino-4,6-dideoxy-alpha-D-mannose + 2-Oxoglutarate <=> GDP-4-dehydro-6-deoxy-D-mannose + L-Glutamate (R10460, EC 2.6.1.102). Catalysed by perosamine synthetase: FSB84_04810.
- GDP-4-dehydro-6-deoxy-D-mannose => GDP-L-fucose. GDP-L-fucose + NADP+ <=> GDP-4-dehydro-6-deoxy-D-mannose + NADPH + H+ (R05692, EC 1.1.1.271). Catalysed by GDP-L-fucose synthase: FSB84_04715.
- D-Mannose 1-phosphate <=> GDP-mannose. GTP + D-Mannose 1-phosphate <=> Diphosphate + GDP-mannose (R00885, EC 2.7.7.13). Catalysed by mannose-1-phosphate guanylyltransferase: FSB84_06870.
- N-Acetylneuraminate => N-Acetyl-D-mannosamine. N-Acetylneuraminate <=> N-Acetyl-D-mannosamine + Pyruvate (R01811, EC 4.1.3.3). Catalysed by N-acetylneuraminate lyase: FSB84_27465.

The pathway described above: O-Antigen nucleotide sugar biosynthesis - Pseudobacter ginsenosidimutans
KEGG pathway pgo00541
Class: Metabolism > Glycan biosynthesis and metabolism

Modules complete in this genome
- CMP-KDO biosynthesis, ribulose-5P => CMP-KDO (M00063)
- ADP-LDmanHep biosynthesis, sedoheptulose-7P => ADP-LDmanHep (M00064)
- dTDP-L-Rha biosynthesis, Glc-1P => dTDP-L-Rha (M00793)
- GDP-DDmanHep biosynthesis, sedoheptulose-7P => GDP-DDmanHep (M01028)
